One subsystem of EMBL GEMs Ralstonia mannitolilytica SN82F48, a genome-scale metabolic model of Ralstonia mannitolilytica SN82F48: 9 reactions and 13 genes.
The model file names no subsystems; reactions are grouped by the subsystem or pathway that their identifiers have in BiGG, VMH, KEGG or MetaCyc, so a group may be only a fragment of its pathway.

- L-Alanine <-> D-Alanine in the cytosol. Alanine racemase (EC 5.1.1.1), encoded by alr.
- D-Alanine + Flavin adenine dinucleotide oxidized + H2O -> Flavin adenine dinucleotide reduced + Ammonium + Pyruvate in the cytosol. D-Amino acid dehydrogenase (EC 1.4.99.1), encoded by TK49_RS08890.
- 2-Oxoglutarate + L-Alanine <-> L-Glutamate + Pyruvate in the cytosol. L-alanine transaminase (EC 2.6.1.2), encoded by TK49_RS17750 or pdxR or TK49_RS08225 or TK49_RS10775.
- 2-Oxoglutarate + L-Aspartate <-> L-Glutamate + Oxaloacetate in the cytosol. Aspartate transaminase (EC 2.6.1.1), encoded by pdxR or TK49_RS08225 or TK49_RS09160 or TK49_RS10340 or TK49_RS10775.
- 4-Phospho-L-aspartate + H+ + Nicotinamide adenine dinucleotide phosphate - reduced -> L-Aspartate 4-semialdehyde + Nicotinamide adenine dinucleotide phosphate + Phosphate in the cytosol. Aspartate semialdehyde dehydrogenase  irreversible (EC 1.2.1.11), encoded by asd.
- L-Asparagine + H2O -> L-Aspartate + Ammonium in the cytosol. L-asparaginase (EC 3.5.1.38), encoded by TK49_RS10675 or TK49_RS11025.
- L-Aspartate + H2O + O2 -> Hydrogen peroxide + Ammonium + Oxaloacetate in the cytosol. L-aspartate oxidase (EC 1.4.3.2), encoded by nadB.
- L-Aspartate -> Fumarate + Ammonium in the cytosol. L-aspartase (EC 4.3.1.1), encoded by TK49_RS15975.
- L-Asparagine + H2O -> L-Aspartate + Ammonium in the periplasm. L-asparaginase (EC 3.5.1.38), encoded by TK49_RS10675.

Subsystem: Alanine and Aspartate Metabolism